A KEGG organism pathway
Organism: Tyto alba (Barn owl) (Eukaryotes > Animals > Birds > Strigiformes)
Projected from a reference pathway through KEGG orthologs, so not all of it need apply to this organism.

Reaction sequence 1
1) L-Tyrosine => 3-(4-Hydroxyphenyl)pyruvate. L-Tyrosine + 2-Oxoglutarate <=> 3-(4-Hydroxyphenyl)pyruvate + L-Glutamate (R00734, EC 2.6.1.1, 2.6.1.5). Catalysed by tyrosine aminotransferase: TAT (104367955); aspartate aminotransferase, cytoplasmic: GOT1 (104365539); aspartate aminotransferase, mitochondrial: GOT2 (104362902). Alternatively: L-Tyrosine + H2O + Oxygen <=> 3-(4-Hydroxyphenyl)pyruvate + Ammonia + Hydrogen peroxide (R00729, EC 1.4.3.2). Catalysed by L-amino-acid oxidase: IL4I1 (104364431).
2) 3-(4-Hydroxyphenyl)pyruvate => Homogentisate. 3-(4-Hydroxyphenyl)pyruvate + Oxygen <=> Homogentisate + CO2 (R02521, EC 1.13.11.27). Catalysed by 4-hydroxyphenylpyruvate dioxygenase: HPD (104358119).
3) Homogentisate => 4-Maleylacetoacetate. Homogentisate + Oxygen <=> 4-Maleylacetoacetate (R02519, EC 1.13.11.5). Catalysed by homogentisate 1,2-dioxygenase: HGD (104359368).
4) 4-Maleylacetoacetate <=> 4-Fumarylacetoacetate (R03181, EC 5.2.1.2). Catalysed by maleylacetoacetate isomerase: GSTZ1 (104359911).
5) 4-Fumarylacetoacetate => Acetoacetate + Fumarate. Acetoacetate + Fumarate <=> 4-Fumarylacetoacetate + H2O (R01364, EC 3.7.1.2). Catalysed by fumarylacetoacetase: FAH (104363356).

Reaction sequence 2
1) L-Tyrosine => 3,4-Dihydroxy-L-phenylalanine. L-Tyrosine + Oxygen <=> 3,4-Dihydroxy-L-phenylalanine + H2O (R00731, EC 1.14.18.1). Catalysed by tyrosinase: TYR (104361858). Alternatively: Tetrahydrobiopterin + L-Tyrosine + Oxygen <=> 3,4-Dihydroxy-L-phenylalanine + Dihydrobiopterin + H2O (R01815, EC 1.14.16.2). Catalysed by tyrosine 3-monooxygenase: 104364913, TH (104367985).
2) 3,4-Dihydroxy-L-phenylalanine => Dopamine. 3,4-Dihydroxy-L-phenylalanine <=> Dopamine + CO2 (R02080, EC 4.1.1.28). Catalysed by aromatic-L-amino-acid/L-tryptophan decarboxylase: DDC (104359894).
3) Dopamine => L-Noradrenaline. Dopamine + 2 Ascorbate + Oxygen <=> L-Noradrenaline + 2 Monodehydroascorbate + H2O (R02535, EC 1.14.17.1). Catalysed by dopamine beta-monooxygenase: DBH (104360329).
4) L-Noradrenaline => L-Adrenaline. S-Adenosyl-L-methionine + L-Noradrenaline <=> S-Adenosyl-L-homocysteine + L-Adrenaline (R02533, EC 2.1.1.28). Catalysed by phenylethanolamine N-methyltransferase: PNMT (116962923).

Reaction sequence 3
1) L-Tyrosine => 3-Iodo-L-tyrosine. Hydroiodic acid + 3-Iodo-L-tyrosine <=> Iodine + L-Tyrosine (R03539, EC 1.11.1.8). Catalysed by thyroid peroxidase: TPO (104359736).
2) 3-Iodo-L-tyrosine => 3,5-Diiodo-L-tyrosine. Hydroiodic acid + 3,5-Diiodo-L-tyrosine <=> 3-Iodo-L-tyrosine + Iodine (R03973, EC 1.11.1.8). Catalysed by thyroid peroxidase: TPO.
3) 3,5-Diiodo-L-tyrosine => Triiodothyronine. 3-Iodo-L-tyrosine + 3,5-Diiodo-L-tyrosine + Hydrogen peroxide <=> Triiodothyronine + Dehydroalanine + 2 H2O (R03953, EC 1.11.1.8). Catalysed by thyroid peroxidase: TPO.
4) From the product of step 2: 3,5-Diiodo-L-tyrosine => Thyroxine. 2 3,5-Diiodo-L-tyrosine + Hydrogen peroxide <=> Thyroxine + Dehydroalanine + 2 H2O (R03208, EC 1.11.1.8). Catalysed by thyroid peroxidase: TPO.

Further reactions
* 3,4-Dihydroxyphenylacetaldehyde => 3,4-Dihydroxyphenylacetate. 3,4-Dihydroxyphenylacetaldehyde + NAD+ + H2O <=> 3,4-Dihydroxyphenylacetate + NADH + H+ (R03300, EC 1.2.1.5). Catalysed by aldehyde dehydrogenase (NAD(P)+): ALDH3B1 (104367834), 116961870.
* 3,4-Dihydroxyphenylacetate => Homovanillate. S-Adenosyl-L-methionine + 3,4-Dihydroxyphenylacetate <=> S-Adenosyl-L-homocysteine + Homovanillate (R03304, EC 2.1.1.6). Catalysed by catechol O-methyltransferase: COMT (104366319), TOMT (116965799).
* 3,4-Dihydroxyphenylacetaldehyde => 3,4-Dihydroxyphenylacetate. 3,4-Dihydroxyphenylacetaldehyde + NADP+ + H2O <=> 3,4-Dihydroxyphenylacetate + NADPH + H+ (R03302, EC 1.2.1.5). Catalysed by aldehyde dehydrogenase (NAD(P)+): ALDH3B1, 116961870.
* L-Dopachrome <=> 5,6-Dihydroxyindole-2-carboxylate (R03673, EC 5.3.3.12). Catalysed by dopachrome tautomerase: DCT (104365935).
* 5,6-Dihydroxyindole-2-carboxylate => 5,6-Indolequinone-2-carboxylic acid. 2 5,6-Dihydroxyindole-2-carboxylate + Oxygen <=> 2 5,6-Indolequinone-2-carboxylic acid + 2 H2O (R08965, EC 1.14.18.-). Catalysed by tyrosinase-related protein 1: TYRP1 (104363745).
* 5,6-Dihydroxyindole => Indole-5,6-quinone. 2 5,6-Dihydroxyindole + Oxygen <=> 2 Indole-5,6-quinone + 2 H2O (R04884, EC 1.14.18.1). Catalysed by tyrosinase: TYR.
* L-Tyrosine => Tyramine. L-Tyrosine <=> Tyramine + CO2 (R00736, EC 4.1.1.28). Catalysed by aromatic-L-amino-acid/L-tryptophan decarboxylase: DDC.
* Tyramine => 4-Hydroxyphenylacetaldehyde. Tyramine + H2O + Oxygen <=> 4-Hydroxyphenylacetaldehyde + Ammonia + Hydrogen peroxide (R02382, EC 1.4.3.21, 1.4.3.4). Catalysed by monoamine oxidase: 104364021, 104364022; primary-amine oxidase: 104356972, 116959951.
* 4-Hydroxyphenylacetaldehyde <=> 4-Hydroxyphenylacetate. 4-Hydroxyphenylacetaldehyde + NAD+ + H2O <=> 4-Hydroxyphenylacetate + NADH + H+ (R02695, EC 1.2.1.5). Catalysed by aldehyde dehydrogenase (NAD(P)+): ALDH3B1, 116961870.
* 3-Fumarylpyruvate => Pyruvate + Fumarate. 3-Fumarylpyruvate + H2O <=> Fumarate + Pyruvate (R01085, EC 3.7.1.5). Catalysed by acylpyruvate hydrolase: FAHD1 (104361455).
* Gentisate aldehyde => 2,5-Dihydroxybenzoate. 2,5-Dihydroxybenzoate + Hydrogen peroxide <=> Gentisate aldehyde + Oxygen + H2O (R02657, EC 1.2.3.1). Catalysed by aldehyde oxidase: 104368060.
* 4-Hydroxyphenylacetaldehyde <=> 4-Hydroxyphenylacetate. 4-Hydroxyphenylacetaldehyde + NADP+ + H2O <=> 4-Hydroxyphenylacetate + NADPH + H+ (R02697, EC 1.2.1.5). Catalysed by aldehyde dehydrogenase (NAD(P)+): ALDH3B1, 116961870.
* L-Tyrosine => Dopaquinone. 3,4-Dihydroxy-L-phenylalanine + L-Tyrosine + Oxygen <=> Dopaquinone + 3,4-Dihydroxy-L-phenylalanine + H2O (R02078, EC 1.14.18.1). Catalysed by tyrosinase: TYR.
* 3-(4-Hydroxyphenyl)pyruvate <=> 2-Hydroxy-3-(4-hydroxyphenyl)propenoate (R03342, EC 5.3.2.1). Catalysed by phenylpyruvate tautomerase: 104367661.
* Dopamine => 3,4-Dihydroxyphenylacetaldehyde. Dopamine + H2O + Oxygen <=> 3,4-Dihydroxyphenylacetaldehyde + Ammonia + Hydrogen peroxide (R04300, EC 1.4.3.21, 1.4.3.4). Catalysed by monoamine oxidase: 104364021, 104364022; primary-amine oxidase: 104356972, 116959951.
* Dopamine => 3-Methoxytyramine. S-Adenosyl-L-methionine + Dopamine <=> S-Adenosyl-L-homocysteine + 3-Methoxytyramine (R04301, EC 2.1.1.6). Catalysed by catechol O-methyltransferase: COMT, TOMT.
* 3-Methoxytyramine => 3-Methoxy-4-hydroxyphenylacetaldehyde. 3-Methoxytyramine + H2O + Oxygen <=> 3-Methoxy-4-hydroxyphenylacetaldehyde + Hydrogen peroxide + Ammonia (R04890, EC 1.4.3.4). Catalysed by monoamine oxidase: 104364021, 104364022.
* 3-Methoxy-4-hydroxyphenylacetaldehyde => Homovanillate. 3-Methoxy-4-hydroxyphenylacetaldehyde + NAD+ + H2O <=> Homovanillate + NADH + H+ (R04888, EC 1.2.1.5). Catalysed by aldehyde dehydrogenase (NAD(P)+): ALDH3B1, 116961870.
* 3-Methoxy-4-hydroxyphenylacetaldehyde => Homovanillate. 3-Methoxy-4-hydroxyphenylacetaldehyde + NADP+ + H2O <=> Homovanillate + NADPH + H+ (R04889, EC 1.2.1.5). Catalysed by aldehyde dehydrogenase (NAD(P)+): ALDH3B1, 116961870.
* L-Noradrenaline => 3,4-Dihydroxymandelaldehyde. L-Noradrenaline + H2O + Oxygen <=> 3,4-Dihydroxymandelaldehyde + Ammonia + Hydrogen peroxide (R02532, EC 1.4.3.4). Catalysed by monoamine oxidase: 104364021, 104364022.
* 3,4-Dihydroxymandelaldehyde <=> 3,4-Dihydroxymandelate. 3,4-Dihydroxymandelaldehyde + NAD+ + H2O <=> 3,4-Dihydroxymandelate + NADH + H+ (R04882, EC 1.2.1.5). Catalysed by aldehyde dehydrogenase (NAD(P)+): ALDH3B1, 116961870.
* 3,4-Dihydroxymandelate <=> 3-Methoxy-4-hydroxymandelate. S-Adenosyl-L-methionine + 3,4-Dihydroxymandelate <=> S-Adenosyl-L-homocysteine + 3-Methoxy-4-hydroxymandelate (R04887, EC 2.1.1.6). Catalysed by catechol O-methyltransferase: COMT, TOMT.
* 3,4-Dihydroxymandelaldehyde <=> 3,4-Dihydroxymandelate. 3,4-Dihydroxymandelaldehyde + NADP+ + H2O <=> 3,4-Dihydroxymandelate + NADPH + H+ (R04883, EC 1.2.1.5). Catalysed by aldehyde dehydrogenase (NAD(P)+): ALDH3B1, 116961870.
* L-Noradrenaline => L-Normetanephrine. S-Adenosyl-L-methionine + L-Noradrenaline <=> S-Adenosyl-L-homocysteine + L-Normetanephrine (R02534, EC 2.1.1.6). Catalysed by catechol O-methyltransferase: COMT, TOMT.
* L-Normetanephrine => 3-Methoxy-4-hydroxyphenylglycolaldehyde. L-Normetanephrine + H2O + Oxygen <=> 3-Methoxy-4-hydroxyphenylglycolaldehyde + Ammonia + Hydrogen peroxide (R04893, EC 1.4.3.4). Catalysed by monoamine oxidase: 104364021, 104364022.
* 3-Methoxy-4-hydroxyphenylglycolaldehyde => 3-Methoxy-4-hydroxymandelate. 3-Methoxy-4-hydroxyphenylglycolaldehyde + NAD+ + H2O <=> 3-Methoxy-4-hydroxymandelate + NADH + H+ (R04891, EC 1.2.1.5). Catalysed by aldehyde dehydrogenase (NAD(P)+): ALDH3B1, 116961870.
* 3-Methoxy-4-hydroxyphenylglycolaldehyde => 3-Methoxy-4-hydroxymandelate. 3-Methoxy-4-hydroxyphenylglycolaldehyde + NADP+ + H2O <=> 3-Methoxy-4-hydroxymandelate + NADPH + H+ (R04892, EC 1.2.1.5). Catalysed by aldehyde dehydrogenase (NAD(P)+): ALDH3B1, 116961870.
* L-Adrenaline => 3,4-Dihydroxymandelaldehyde. L-Adrenaline + H2O + Oxygen <=> 3,4-Dihydroxymandelaldehyde + Methylamine + Hydrogen peroxide (R02919, EC 1.4.3.4). Catalysed by monoamine oxidase: 104364021, 104364022.
* L-Adrenaline => L-Metanephrine. S-Adenosyl-L-methionine + L-Adrenaline <=> S-Adenosyl-L-homocysteine + L-Metanephrine (R02920, EC 2.1.1.6). Catalysed by catechol O-methyltransferase: COMT, TOMT.
* L-Metanephrine => 3-Methoxy-4-hydroxyphenylglycolaldehyde. L-Metanephrine + H2O + Oxygen <=> 3-Methoxy-4-hydroxyphenylglycolaldehyde + Hydrogen peroxide + Methylamine (R04894, EC 1.4.3.4). Catalysed by monoamine oxidase: 104364021, 104364022.
* 3,4-Dihydroxyphenylethyleneglycol <=> 3,4-Dihydroxymandelaldehyde. 3,4-Dihydroxyphenylethyleneglycol + NAD+ <=> 3,4-Dihydroxymandelaldehyde + NADH + H+ (R04880, EC 1.1.1.1). Catalysed by S-(hydroxymethyl)glutathione dehydrogenase / alcohol dehydrogenase: 104368469; alcohol dehydrogenase 1/7: 104366411, 116964723, 122154910, 122154911.
* 3,4-Dihydroxyphenylethyleneglycol => 3-Methoxy-4-hydroxyphenylethyleneglycol. S-Adenosyl-L-methionine + 3,4-Dihydroxyphenylethyleneglycol <=> S-Adenosyl-L-homocysteine + 3-Methoxy-4-hydroxyphenylethyleneglycol (R04881, EC 2.1.1.6). Catalysed by catechol O-methyltransferase: COMT, TOMT.

Name of this pathway: Tyrosine metabolism - Tyto alba (Barn owl)
KEGG pathway tala00350
Class: Metabolism > Amino acid metabolism

Modules complete in this genome
* Thyroid hormone biosynthesis, tyrosine => triiodothyronine/thyroxine (M00043)
* Catecholamine biosynthesis, tyrosine => dopamine => noradrenaline => adrenaline (M00042)
* Tyrosine degradation, tyrosine => homogentisate (M00044)
